A KEGG organism pathway
Organism: Mycobacterium sp. MCS (Prokaryotes > Bacteria > Actinomycetota > Mycobacterium)
Derived from the reference map by orthology, which does not show that the pathway is active here.

Reaction sequence 1:
1. beta-D-Glucose 6-phosphate => D-Glucono-1,5-lactone 6-phosphate. beta-D-Glucose 6-phosphate + NADP+ <=> D-Glucono-1,5-lactone 6-phosphate + NADPH + H+ (R02736, EC 1.1.1.363, 1.1.1.49). Catalysed by glucose-6-phosphate 1-dehydrogenase: Mmcs_4976, Mmcs_2412, Mmcs_0459. Alternatively: beta-D-Glucose 6-phosphate + NAD+ <=> D-Glucono-1,5-lactone 6-phosphate + NADH + H+ (R10907, EC 1.1.1.363). Catalysed by glucose-6-phosphate 1-dehydrogenase: Mmcs_4976, Mmcs_2412, Mmcs_0459.
2. D-Glucono-1,5-lactone 6-phosphate => 6-Phospho-D-gluconate. D-Glucono-1,5-lactone 6-phosphate + H2O <=> 6-Phospho-D-gluconate (R02035, EC 3.1.1.31). Catalysed by 6-phosphogluconolactonase: Mmcs_2410.
3. 6-Phospho-D-gluconate => D-Ribulose 5-phosphate. 6-Phospho-D-gluconate + NADP+ <=> D-Ribulose 5-phosphate + CO2 + NADPH + H+ (R01528, EC 1.1.1.44). Catalysed by 6-phosphogluconate dehydrogenase: Mmcs_0003, Mmcs_2812. Alternatively: 6-Phospho-D-gluconate + NAD+ <=> D-Ribulose 5-phosphate + CO2 + NADH + H+ (R10221, EC 1.1.1.343). Catalysed by 6-phosphogluconate dehydrogenase: Mmcs_0003, Mmcs_2812.
4. D-Ribulose 5-phosphate <=> D-Xylulose 5-phosphate (R01529, EC 5.1.3.1). Catalysed by ribulose-phosphate 3-epimerase: Mmcs_2385.
5. From the product of step 3: D-Ribulose 5-phosphate <=> D-Ribose 5-phosphate. D-Ribose 5-phosphate <=> D-Ribulose 5-phosphate (R01056, EC 5.3.1.6). Catalysed by ribose 5-phosphate isomerase B: Mmcs_2561, Mmcs_3599.
6. D-Ribose 5-phosphate + D-Xylulose 5-phosphate <=> Sedoheptulose 7-phosphate + D-Glyceraldehyde 3-phosphate. Sedoheptulose 7-phosphate + D-Glyceraldehyde 3-phosphate <=> D-Ribose 5-phosphate + D-Xylulose 5-phosphate (R01641, EC 2.2.1.1). Catalysed by transketolase: Mmcs_2414.
7. Sedoheptulose 7-phosphate + D-Glyceraldehyde 3-phosphate <=> D-Erythrose 4-phosphate + D-Fructose 6-phosphate (R08575, EC 2.2.1.2). Catalysed by transaldolase: Mmcs_2413.
8. D-Erythrose 4-phosphate + D-Xylulose 5-phosphate <=> D-Fructose 6-phosphate + D-Glyceraldehyde 3-phosphate. D-Fructose 6-phosphate + D-Glyceraldehyde 3-phosphate <=> D-Erythrose 4-phosphate + D-Xylulose 5-phosphate (R01067, EC 2.2.1.1). Catalysed by transketolase: Mmcs_2414.
9. D-Fructose 6-phosphate <=> alpha-D-Glucose 6-phosphate. alpha-D-Glucose 6-phosphate <=> D-Fructose 6-phosphate (R13199, EC 5.3.1.9). Catalysed by glucose-6-phosphate isomerase: Mmcs_4334.
10. alpha-D-Glucose 6-phosphate <=> beta-D-Glucose 6-phosphate (R02739, EC 5.3.1.9). Catalysed by glucose-6-phosphate isomerase: Mmcs_4334.

Reaction sequence 2 (genes listed for only part of it):
1. D-Ribulose 5-phosphate + Formaldehyde <=> D-arabino-Hex-3-ulose 6-phosphate. Reaction R05338. No gene is listed for this step.
2. D-arabino-Hex-3-ulose 6-phosphate <=> D-Fructose 6-phosphate. Reaction R05339. No gene is listed for this step.
3. D-Fructose 6-phosphate => D-Fructose 1,6-bisphosphate. ATP + D-Fructose 6-phosphate <=> ADP + D-Fructose 1,6-bisphosphate (R00756, EC 2.7.1.11). Catalysed by 6-phosphofructokinase 2: Mmcs_3412; ATP-dependent phosphofructokinase / diphosphate-dependent phosphofructokinase: Mmcs_1892.
4. D-Fructose 1,6-bisphosphate <=> D-Glyceraldehyde 3-phosphate. D-Fructose 1,6-bisphosphate <=> Glycerone phosphate + D-Glyceraldehyde 3-phosphate (R01068, EC 4.1.2.13). Catalysed by fructose-bisphosphate aldolase, class I: Mmcs_2704; fructose-bisphosphate aldolase, class II: Mmcs_0503.

Further reactions:
  D-Ribose 5-phosphate <=> 5-Phospho-alpha-D-ribose 1-diphosphate. ATP + D-Ribose 5-phosphate <=> AMP + 5-Phospho-alpha-D-ribose 1-diphosphate (R01049, EC 2.7.6.1). Catalysed by ribose-phosphate pyrophosphokinase: Mmcs_4249.
  D-Xylulose 5-phosphate => D-Glyceraldehyde 3-phosphate. D-Xylulose 5-phosphate + Orthophosphate <=> Acetyl phosphate + D-Glyceraldehyde 3-phosphate + H2O (R01621, EC 4.1.2.9). Catalysed by xylulose-5-phosphate/fructose-6-phosphate phosphoketolase: Mmcs_2793.
  D-Fructose 6-phosphate <=> D-Fructose 1,6-bisphosphate. Diphosphate + D-Fructose 6-phosphate <=> Orthophosphate + D-Fructose 1,6-bisphosphate (R00764, EC 2.7.1.90). Catalysed by ATP-dependent phosphofructokinase / diphosphate-dependent phosphofructokinase: Mmcs_1892.
  D-Fructose 1,6-bisphosphate => D-Fructose 6-phosphate. D-Fructose 1,6-bisphosphate + H2O <=> D-Fructose 6-phosphate + Orthophosphate (R00762, EC 3.1.3.11). Catalysed by fructose-1,6-bisphosphatase II: Mmcs_4121.
  alpha-D-Glucose 6-phosphate <=> beta-D-Fructose 6-phosphate (R02740, EC 5.3.1.9). Catalysed by glucose-6-phosphate isomerase: Mmcs_4334.
  D-Gluconic acid => 6-Phospho-D-gluconate. ATP + D-Gluconic acid <=> ADP + 6-Phospho-D-gluconate (R01737, EC 2.7.1.12). Catalysed by gluconokinase: Mmcs_5328.
  D-Ribose <=> D-Ribose 5-phosphate. ATP + D-Ribose <=> ADP + D-Ribose 5-phosphate (R01051, EC 2.7.1.15). Catalysed by ribokinase: Mmcs_3539.
  alpha-D-Ribose 1-phosphate <=> D-Ribose 5-phosphate (R01057, EC 5.4.2.2). Catalysed by phosphoglucomutase: Mmcs_1728.
  beta-D-Glucose <=> D-Glucono-1,5-lactone. beta-D-Glucose + NAD+ <=> D-Glucono-1,5-lactone + NADH + H+ (R01520, EC 1.1.1.47). Catalysed by glucose 1-dehydrogenase: Mmcs_2653.
  beta-D-Glucose <=> D-Glucono-1,5-lactone. beta-D-Glucose + NADP+ <=> D-Glucono-1,5-lactone + NADPH + H+ (R01521, EC 1.1.1.47). Catalysed by glucose 1-dehydrogenase: Mmcs_2653.
  2-Deoxy-D-ribose 5-phosphate <=> D-Glyceraldehyde 3-phosphate. 2-Deoxy-D-ribose 5-phosphate <=> D-Glyceraldehyde 3-phosphate + Acetaldehyde (R01066, EC 4.1.2.4). Catalysed by deoxyribose-phosphate aldolase: Mmcs_0646.
  Deoxyribose <=> 2-Deoxy-D-ribose 5-phosphate. 2-Deoxy-D-ribose 5-phosphate + ADP <=> Deoxyribose + ATP (R02750, EC 2.7.1.15). Catalysed by ribokinase: Mmcs_3539.

Compounds on the reference map, across all species:
Pyruvate; D-Glucose; D-Fructose 6-phosphate; D-Ribose 5-phosphate; D-Glyceraldehyde 3-phosphate; 5-Phospho-alpha-D-ribose 1-diphosphate; D-Ribose; 3-Phospho-D-glycerate; D-Glucono-1,5-lactone; D-Ribulose 5-phosphate; 2-Dehydro-3-deoxy-D-gluconate; beta-D-Glucose; D-Xylulose 5-phosphate; D-Gluconic acid; D-Glycerate; D-Erythrose 4-phosphate; 6-Phospho-D-gluconate; D-Fructose 1,6-bisphosphate; D-Glyceraldehyde; alpha-D-Ribose 1-phosphate; 2-Phospho-D-glycerate; alpha-D-Glucose 6-phosphate; 2-Deoxy-D-ribose 1-phosphate; 2-Deoxy-D-ribose 5-phosphate; D-Ribose 1,5-bisphosphate; beta-D-Glucose 6-phosphate; D-Ribulose 1,5-bisphosphate; 6-Phospho-2-dehydro-D-gluconate; D-Glucono-1,5-lactone 6-phosphate; Deoxyribose; Sedoheptulose; 2-Amino-2-deoxy-D-gluconate; 2-Dehydro-3-deoxy-6-phospho-D-gluconate; Sedoheptulose 7-phosphate; D-arabino-Hex-3-ulose 6-phosphate; 2-Keto-D-gluconic acid; D-Glucosaminate-6-phosphate

The pathway described above: Pentose phosphate pathway - Mycobacterium sp. MCS
KEGG pathway mmc00030
Class: Metabolism > Carbohydrate metabolism

The pentose phosphate pathway is a process of glucose turnover that produces NADPH as reducing equivalents and pentoses as essential parts of nucleotides. There are two different phases in the pathway. One is irreversible oxidative phase in which glucose-6P is converted to ribulose-5P by oxidative decarboxylation, and NADPH is generated. The other is reversible non-oxidative phase in which phosphorylated sugars are interconverted to generate xylulose-5P, ribulose-5P, and ribose-5P. Phosphoribosyl pyrophosphate (PRPP) formed from ribose-5P is an activated compound used in the biosynthesis of histidine and purine/pyrimidine nucleotides. This pathway map also shows the Entner-Doudoroff pathway where 6-P-gluconate is dehydrated and then cleaved into pyruvate and glyceraldehyde-3P.

Modules complete in this genome:
  Pentose phosphate pathway (Pentose phosphate cycle) (M00004)
  PRPP biosynthesis, ribose-5P => PRPP (M00005)
  Pentose phosphate pathway, oxidative phase, glucose-6P => ribulose-5P (M00006)
  Pentose phosphate pathway, non-oxidative phase, fructose-6P => ribose-5P (M00007)

Related pathways:
  Glycolysis / Gluconeogenesis; Pentose and glucuronate interconversions; Galactose metabolism; Purine metabolism; Pyrimidine metabolism; Histidine metabolism; Glyoxylate and dicarboxylate metabolism; Vitamin B6 metabolism
